Polypeptide chain elongation in Leptospira kanakyensis

Class: Protein biosynthesis. Proteins placed by automatic annotation (unreviewed entries).

Other members. Genes: efp (EHQ18_02010, A0A6N4QL54)
